A KEGG organism pathway
Organism: Roseovarius rhodophyticola (Prokaryotes > Bacteria > Alphaproteobacteria > Roseovarius)
Derived from the reference map by orthology, which does not show that the pathway is active here.
Only part of this genome's gene assignments is listed here.

[Reactions]
* Succinate + Quinone => Fumarate + Hydroquinone. Quinone + Succinate <=> Hydroquinone + Fumarate (R02164, EC 1.3.5.1). Catalysed by succinate dehydrogenase flavoprotein subunit: sdhA (RZS32_006870); succinate dehydrogenase cytochrome b subunit: sdhC (RZS32_006860); succinate dehydrogenase membrane anchor subunit: sdhD (RZS32_006865); succinate dehydrogenase subunit D: sdhC (RZS32_002290).
* Ubiquinone + NADH + H+ => Ubiquinol + NAD+. Ubiquinone + NADH + H+ + 4 H+ <=> Ubiquinol + NAD+ + 4 H+ (R11945, EC 7.1.1.2). Catalysed by NADH-quinone oxidoreductase subunit A: RZS32_014995; NADH-quinone oxidoreductase subunit D: RZS32_015015; NADH-quinone oxidoreductase subunit E: nuoE (RZS32_015025); NADH-quinone oxidoreductase subunit F: nuoF (RZS32_015040); NADH-quinone oxidoreductase subunit G: nuoG (RZS32_015075); NADH-quinone oxidoreductase subunit H: nuoH (RZS32_015085); NADH-quinone oxidoreductase subunit I: nuoI (RZS32_015095); NADH-quinone oxidoreductase subunit K: nuoK (RZS32_015120); NADH-quinone oxidoreductase subunit L: nuoL (RZS32_015125); NADH-quinone oxidoreductase subunit M: RZS32_015130; NADH-quinone oxidoreductase subunit N: nuoN (RZS32_015135).

[Other genes on the map]
* ccoN (RZS32_009985): cytochrome c oxidase cbb3-type subunit I [K00404; EC 7.1.1.9]
* ccoO (RZS32_009990): cytochrome c oxidase cbb3-type subunit II [K00405]
* ccoP (RZS32_010000): cytochrome c oxidase cbb3-type subunit III [K00406]
* petA (RZS32_010150): ubiquinol-cytochrome c reductase iron-sulfur subunit [K00411; EC 7.1.1.8]
* petB (RZS32_010155): ubiquinol-cytochrome c reductase cytochrome b subunit [K00412]
* RZS32_006145: cytochrome d ubiquinol oxidase subunit II [K00426; EC 7.1.1.7]
* RZS32_006410: F0F1 ATP synthase subunit A [K02108]
* atpA (RZS32_004470): F-type H+/Na+-transporting ATPase subunit alpha [K02111; EC 7.1.2.2, 7.2.2.1]
* atpD (RZS32_004460): F-type H+/Na+-transporting ATPase subunit beta [K02112; EC 7.1.2.2, 7.2.2.1]
* RZS32_004475: F0F1 ATP synthase subunit delta [K02113]
* cyoE (RZS32_012395): heme o synthase [K02257; EC 2.5.1.141]
* ctaA (RZS32_016675): heme a synthase [K02259; EC 1.17.99.9]
* ctaD (RZS32_014220): cytochrome c oxidase subunit I [K02274; EC 7.1.1.9]
* coxB (RZS32_012390): cytochrome c oxidase subunit II [K02275; EC 7.1.1.9]
* RZS32_004945: cytochrome c family protein [K08738]
* ppk2 (RZS32_000430): polyphosphate kinase [K22468; EC 2.7.4.34]
* ppk2 (RZS32_016350): polyphosphate kinase [K22468; EC 2.7.4.34]

This pathway is Oxidative phosphorylation - Roseovarius rhodophyticola.
KEGG pathway rrl00190
Class: Metabolism > Energy metabolism

[Modules complete in this genome]
* Cytochrome c oxidase, cbb3-type (M00156)
* NADH:quinone oxidoreductase, prokaryotes (M00144)
* Succinate dehydrogenase, prokaryotes (M00149)
* Cytochrome bc1 complex respiratory unit (M00151)
* Cytochrome c oxidase, prokaryotes (M00155)
* F-type ATPase, prokaryotes and chloroplasts (M00157)
